Organism: Arabidopsis thaliana

Receptors in cell-cell communication lists:
- PMR6 (Probable pectate lyase 13): listed by PlantPhoneDB; from STRING

Ligand: QRT1
Protein name: Pectinesterase QRT1